Aminobenzoate degradation - Leifsonia shinshuensis
KEGG pathway lse00627
Organism: Leifsonia shinshuensis (Prokaryotes > Bacteria > Actinomycetota > Leifsonia)
Derived from the reference map by orthology, which does not show that the pathway is active here.
Only part of this genome's gene assignments is listed here.
Class: Metabolism > Xenobiotics biodegradation and metabolism

[Reactions]
- Benzoyl phosphate => Benzoate. Benzoyl phosphate + H2O <=> Benzoate + Orthophosphate (R01421, EC 3.6.1.7). Catalysed by acylphosphatase: F1C12_21295.
- Phenol => Catechol. Phenol + Oxygen + NADPH + H+ <=> Catechol + NADP+ + H2O (R00815, EC 1.14.13.7). Catalysed by phenol 2-monooxygenase (NADPH): F1C12_20435.
- Crotonoyl-CoA => (S)-3-Hydroxybutanoyl-CoA. (S)-3-Hydroxybutanoyl-CoA <=> Crotonoyl-CoA + H2O (R03026, EC 4.2.1.17). Catalysed by enoyl-CoA hydratase: F1C12_06695.
- Benzonitrile => Benzoate. Benzonitrile + 2 H2O <=> Benzoate + Ammonia (R05591, EC 3.5.5.1). Catalysed by nitrilase: F1C12_09530.
- Benzamide => Benzoate. Benzamide + H2O <=> Benzoate + Ammonia (R05590, EC 3.5.1.4). Catalysed by amidase: F1C12_07590, F1C12_09565, F1C12_09610, F1C12_16930.
